Protein modification > lipidation > glycophosphatidylinositol (GPI) anchor addition > GPI transamidase complex > component PIG-U
Asparagus officinalis, MapMan bin assignment (PLAZA 5.0)

Identifier: 18.3.4.2.4
Parent bin: Protein modification > lipidation > glycophosphatidylinositol (GPI) anchor addition > GPI transamidase complex

Genes assigned to this bin (1):
- evm.TU.AsparagusV1_04.425.V1.1
